A KEGG organism pathway
Organism: Rhodococcus gordoniae (Prokaryotes > Bacteria > Actinomycetota > Rhodococcus)
Projected from a reference pathway through KEGG orthologs, so not all of it need apply to this organism.

Genes
- NMQ04_06570: TerD family protein [K02342; EC 2.7.7.7]
- NMQ04_12815: DEDD exonuclease domain-containing protein [K02342; EC 2.7.7.7]
- NMQ04_18905: 3'-5' exonuclease [K02342; EC 2.7.7.7]
- dnaE (NMQ04_12545): DNA polymerase III subunit alpha [K02337; EC 2.7.7.7]
- NMQ04_01580: DNA polymerase III subunit gamma and tau [K02343; EC 2.7.7.7]
- NMQ04_02085: DNA polymerase III subunit delta' [K02341; EC 2.7.7.7]
- holA (NMQ04_13430): DNA polymerase III subunit delta [K02340; EC 2.7.7.7]
- dnaN (NMQ04_00010): DNA polymerase III subunit beta [K02338; EC 2.7.7.7]
- dnaB (NMQ04_20525): replicative DNA helicase [K02314; EC 5.6.2.3]
- dnaG (NMQ04_13215): DNA primase [K02316; EC 2.7.7.101]
- NMQ04_20540: single-stranded DNA-binding protein [K03111]
- NMQ04_19065: ribonuclease HI [K03469; EC 3.1.26.4]
- NMQ04_13020: bifunctional RNase H/acid phosphatase [K22316; EC 3.1.26.4, 3.1.3.73]
- NMQ04_08400: ribonuclease HII [K03470; EC 3.1.26.4]
- polA (NMQ04_11930): DNA polymerase I [K02335; EC 2.7.7.7]
- ligA (NMQ04_13695): NAD-dependent DNA ligase LigA [K01972; EC 6.5.1.2]

Name of this pathway: DNA replication - Rhodococcus gordoniae
KEGG pathway rgor03030
Class: Genetic Information Processing > Replication and repair

A complex network of interacting proteins and enzymes is required for DNA replication. Generally, DNA replication follows a multistep enzymatic pathway. At the DNA replication fork, a DNA helicase (DnaB or MCM complex) precedes the DNA synthetic machinery and unwinds the duplex parental DNA in cooperation with the SSB or RPA. On the leading strand, replication occurs continuously in a 5 to 3 direction, whereas on the lagging strand, DNA replication occurs discontinuously by synthesis and joining of short Okazaki fragments. In prokaryotes, the leading strand replication apparatus consists of a DNA polymerase (pol III core), a sliding clamp (beta), and a clamp loader (gamma delta complex). The DNA primase (DnaG) is needed to form RNA primers. Normally, during replication of the lagging-strand DNA template, an RNA primer is removed either by an RNase H or by the 5 to 3 exonuclease activity of DNA pol I, and the DNA ligase joins the Okazaki fragments. In eukaryotes, three DNA polymerases (alpha, delta, and epsilon) have been identified. DNA primase forms a permanent complex with DNA polymerase alpha. PCNA and RFC function as a clamp and a clamp loader. FEN 1 and RNase H1 remove the RNA from the Okazaki fragments and DNA ligase I joins the DNA.
